Regulon: Thecc1EG000526 targets (part 2 of 4)
Species: Theobroma cacao
Database: PlantRegMap
Method: promoter scan with the factor's binding motif, no further support

Genes with the motif in their promoter, continued:
Thecc1EG011542 Thecc1EG011552 Thecc1EG011561 Thecc1EG011570 Thecc1EG011571 Thecc1EG011575 Thecc1EG011577 Thecc1EG011580 Thecc1EG011581 Thecc1EG011591 Thecc1EG011593 Thecc1EG011594 Thecc1EG011596 Thecc1EG011603 Thecc1EG011604 Thecc1EG011605 Thecc1EG011610 Thecc1EG011611 Thecc1EG011621 Thecc1EG011624 Thecc1EG011629 Thecc1EG011630 Thecc1EG011632 Thecc1EG011657 Thecc1EG011676
Thecc1EG011686 Thecc1EG011691 Thecc1EG011692 Thecc1EG011695 Thecc1EG011697 Thecc1EG011698 Thecc1EG011700 Thecc1EG011706 Thecc1EG011712 Thecc1EG011714 Thecc1EG011736 Thecc1EG011741 Thecc1EG011746 Thecc1EG011752 Thecc1EG011764 Thecc1EG011768 Thecc1EG011771 Thecc1EG011777 Thecc1EG011781 Thecc1EG011785 Thecc1EG011786 Thecc1EG011787 Thecc1EG011795 Thecc1EG011803 Thecc1EG011805
Thecc1EG011809 Thecc1EG011813 Thecc1EG011830 Thecc1EG011834 Thecc1EG011836 Thecc1EG011837 Thecc1EG011856 Thecc1EG011857 Thecc1EG011858 Thecc1EG011860 Thecc1EG011867 Thecc1EG011869 Thecc1EG011870 Thecc1EG011873 Thecc1EG011874 Thecc1EG011876 Thecc1EG011877 Thecc1EG011880 Thecc1EG011886 Thecc1EG011888 Thecc1EG011889 Thecc1EG011890 Thecc1EG011894 Thecc1EG011897 Thecc1EG011905
Thecc1EG011907 Thecc1EG011914 Thecc1EG011915 Thecc1EG011919 Thecc1EG011935 Thecc1EG011954 Thecc1EG011955 Thecc1EG011957 Thecc1EG011962 Thecc1EG011963 Thecc1EG011966 Thecc1EG011967 Thecc1EG011971 Thecc1EG011973 Thecc1EG011974 Thecc1EG011977 Thecc1EG011978 Thecc1EG011979 Thecc1EG011984 Thecc1EG011987 Thecc1EG011991 Thecc1EG012001 Thecc1EG012003 Thecc1EG012008 Thecc1EG012011
Thecc1EG012012 Thecc1EG012014 Thecc1EG012023 Thecc1EG012024 Thecc1EG012026 Thecc1EG012032 Thecc1EG012047 Thecc1EG012049 Thecc1EG012050 Thecc1EG012053 Thecc1EG012063 Thecc1EG012072 Thecc1EG012074 Thecc1EG012083 Thecc1EG012084 Thecc1EG012089 Thecc1EG012090 Thecc1EG012098 Thecc1EG012100 Thecc1EG012101 Thecc1EG012102 Thecc1EG012105 Thecc1EG012109 Thecc1EG012110 Thecc1EG012118
Thecc1EG012126 Thecc1EG012129 Thecc1EG012147 Thecc1EG012148 Thecc1EG012152 Thecc1EG012159 Thecc1EG012161 Thecc1EG012162 Thecc1EG012163 Thecc1EG012164 Thecc1EG012168 Thecc1EG012170 Thecc1EG012177 Thecc1EG012213 Thecc1EG012224 Thecc1EG012228 Thecc1EG012230 Thecc1EG012231 Thecc1EG012233 Thecc1EG012238 Thecc1EG012239 Thecc1EG012243 Thecc1EG012244 Thecc1EG012245 Thecc1EG012246
Thecc1EG012252 Thecc1EG012253 Thecc1EG012260 Thecc1EG012264 Thecc1EG012269 Thecc1EG012278 Thecc1EG012300 Thecc1EG012308 Thecc1EG012316 Thecc1EG012319 Thecc1EG012322 Thecc1EG012328 Thecc1EG012329 Thecc1EG012354 Thecc1EG012366 Thecc1EG012436 Thecc1EG012474 Thecc1EG012485 Thecc1EG012487 Thecc1EG012490 Thecc1EG012505 Thecc1EG012509 Thecc1EG012524 Thecc1EG012532 Thecc1EG012558
Thecc1EG012575 Thecc1EG012579 Thecc1EG012583 Thecc1EG012585 Thecc1EG012589 Thecc1EG012601 Thecc1EG012631 Thecc1EG012659 Thecc1EG012729 Thecc1EG012750 Thecc1EG012755 Thecc1EG012768 Thecc1EG012777 Thecc1EG012788 Thecc1EG012805 Thecc1EG012831 Thecc1EG012833 Thecc1EG012894 Thecc1EG012897 Thecc1EG012904 Thecc1EG012911 Thecc1EG012944 Thecc1EG012960 Thecc1EG012963 Thecc1EG013043
Thecc1EG013070 Thecc1EG013100 Thecc1EG013162 Thecc1EG013170 Thecc1EG013235 Thecc1EG013236 Thecc1EG013275 Thecc1EG013291 Thecc1EG013309 Thecc1EG013357 Thecc1EG013364 Thecc1EG013367 Thecc1EG013372 Thecc1EG013400 Thecc1EG013435 Thecc1EG013457 Thecc1EG013481 Thecc1EG013496 Thecc1EG013596 Thecc1EG013600 Thecc1EG013603 Thecc1EG013641 Thecc1EG013669 Thecc1EG013691 Thecc1EG013702
Thecc1EG013706 Thecc1EG013708 Thecc1EG013719 Thecc1EG013723 Thecc1EG013775 Thecc1EG013776 Thecc1EG013779 Thecc1EG013790 Thecc1EG013791 Thecc1EG013821 Thecc1EG013830 Thecc1EG013885 Thecc1EG013886 Thecc1EG013887 Thecc1EG013900 Thecc1EG013908 Thecc1EG013930 Thecc1EG013936 Thecc1EG013940 Thecc1EG013944 Thecc1EG013957 Thecc1EG013959 Thecc1EG013966 Thecc1EG013984 Thecc1EG014005
Thecc1EG014009 Thecc1EG014015 Thecc1EG014016 Thecc1EG014020 Thecc1EG014021 Thecc1EG014030 Thecc1EG014033 Thecc1EG014055 Thecc1EG014059 Thecc1EG014060 Thecc1EG014072 Thecc1EG014073 Thecc1EG014102 Thecc1EG014107 Thecc1EG014108 Thecc1EG014112 Thecc1EG014113 Thecc1EG014116 Thecc1EG014119 Thecc1EG014128 Thecc1EG014133 Thecc1EG014153 Thecc1EG014159 Thecc1EG014160 Thecc1EG014164
Thecc1EG014170 Thecc1EG014189 Thecc1EG014204 Thecc1EG014225 Thecc1EG014230 Thecc1EG014244 Thecc1EG014245 Thecc1EG014254 Thecc1EG014256 Thecc1EG014260 Thecc1EG014267 Thecc1EG014268 Thecc1EG014280 Thecc1EG014283 Thecc1EG014292 Thecc1EG014293 Thecc1EG014311 Thecc1EG014317 Thecc1EG014347 Thecc1EG014381 Thecc1EG014408 Thecc1EG014436 Thecc1EG014440 Thecc1EG014462 Thecc1EG014463
Thecc1EG014473 Thecc1EG014479 Thecc1EG014480 Thecc1EG014481 Thecc1EG014484 Thecc1EG014494 Thecc1EG014502 Thecc1EG014504 Thecc1EG014505 Thecc1EG014506 Thecc1EG014523 Thecc1EG014530 Thecc1EG014531 Thecc1EG014541 Thecc1EG014544 Thecc1EG014549 Thecc1EG014550 Thecc1EG014553 Thecc1EG014570 Thecc1EG014571 Thecc1EG014584 Thecc1EG014587 Thecc1EG014597 Thecc1EG014602 Thecc1EG014607
Thecc1EG014623 Thecc1EG014624 Thecc1EG014625 Thecc1EG014640 Thecc1EG014643 Thecc1EG014645 Thecc1EG014646 Thecc1EG014651 Thecc1EG014652 Thecc1EG014656 Thecc1EG014657 Thecc1EG014665 Thecc1EG014671 Thecc1EG014680 Thecc1EG014688 Thecc1EG014694 Thecc1EG014696 Thecc1EG014697 Thecc1EG014700 Thecc1EG014702 Thecc1EG014703 Thecc1EG014704 Thecc1EG014705 Thecc1EG014710 Thecc1EG014715
Thecc1EG014716 Thecc1EG014719 Thecc1EG014721 Thecc1EG014724 Thecc1EG014727 Thecc1EG014728 Thecc1EG014733 Thecc1EG014737 Thecc1EG014739 Thecc1EG014743 Thecc1EG014747 Thecc1EG014756 Thecc1EG014765 Thecc1EG014780 Thecc1EG014785 Thecc1EG014797 Thecc1EG014805 Thecc1EG014807 Thecc1EG014816 Thecc1EG014820 Thecc1EG014836 Thecc1EG014837 Thecc1EG014839 Thecc1EG014842 Thecc1EG014843
Thecc1EG014845 Thecc1EG014846 Thecc1EG014855 Thecc1EG014856 Thecc1EG014857 Thecc1EG014858 Thecc1EG014859 Thecc1EG014862 Thecc1EG014884 Thecc1EG014903 Thecc1EG014909 Thecc1EG014913 Thecc1EG014919 Thecc1EG014928 Thecc1EG014929 Thecc1EG014931 Thecc1EG014934 Thecc1EG014937 Thecc1EG014959 Thecc1EG014960 Thecc1EG014962 Thecc1EG014968 Thecc1EG014979 Thecc1EG014983 Thecc1EG014988
Thecc1EG014995 Thecc1EG014997 Thecc1EG015000 Thecc1EG015021 Thecc1EG015037 Thecc1EG015049 Thecc1EG015070 Thecc1EG015071 Thecc1EG015078 Thecc1EG015080 Thecc1EG015081 Thecc1EG015082 Thecc1EG015088 Thecc1EG015090 Thecc1EG015092 Thecc1EG015093 Thecc1EG015108 Thecc1EG015114 Thecc1EG015118 Thecc1EG015119 Thecc1EG015124 Thecc1EG015126 Thecc1EG015146 Thecc1EG015152 Thecc1EG015153
Thecc1EG015157 Thecc1EG015172 Thecc1EG015180 Thecc1EG015182 Thecc1EG015185 Thecc1EG015190 Thecc1EG015197 Thecc1EG015219 Thecc1EG015225 Thecc1EG015229 Thecc1EG015231 Thecc1EG015232 Thecc1EG015241 Thecc1EG015246 Thecc1EG015248 Thecc1EG015251 Thecc1EG015255 Thecc1EG015261 Thecc1EG015265 Thecc1EG015267 Thecc1EG015270 Thecc1EG015271 Thecc1EG015273 Thecc1EG015275 Thecc1EG015276
Thecc1EG015280 Thecc1EG015281 Thecc1EG015291 Thecc1EG015292 Thecc1EG015300 Thecc1EG015311 Thecc1EG015318 Thecc1EG015319 Thecc1EG015323 Thecc1EG015324 Thecc1EG015342 Thecc1EG015347 Thecc1EG015358 Thecc1EG015362 Thecc1EG015375 Thecc1EG015381 Thecc1EG015383 Thecc1EG015384 Thecc1EG015385 Thecc1EG015386 Thecc1EG015387 Thecc1EG015394 Thecc1EG015404 Thecc1EG015405 Thecc1EG015406
Thecc1EG015408 Thecc1EG015411 Thecc1EG015412 Thecc1EG015414 Thecc1EG015415 Thecc1EG015424 Thecc1EG015431 Thecc1EG015443 Thecc1EG015444 Thecc1EG015445 Thecc1EG015446 Thecc1EG015459 Thecc1EG015462 Thecc1EG015470 Thecc1EG015476 Thecc1EG015479 Thecc1EG015481 Thecc1EG015482 Thecc1EG015491 Thecc1EG015494 Thecc1EG015499 Thecc1EG015508 Thecc1EG015509 Thecc1EG015512 Thecc1EG015521
Thecc1EG015527 Thecc1EG015528 Thecc1EG015529 Thecc1EG015531 Thecc1EG015532 Thecc1EG015546 Thecc1EG015559 Thecc1EG015561 Thecc1EG015563 Thecc1EG015564 Thecc1EG015567 Thecc1EG015568 Thecc1EG015569 Thecc1EG015573 Thecc1EG015585 Thecc1EG015588 Thecc1EG015590 Thecc1EG015592 Thecc1EG015593 Thecc1EG015600 Thecc1EG015610 Thecc1EG015616 Thecc1EG015619 Thecc1EG015620 Thecc1EG015621
Thecc1EG015626 Thecc1EG015640 Thecc1EG015641 Thecc1EG015642 Thecc1EG015651 Thecc1EG015653 Thecc1EG015655 Thecc1EG015667 Thecc1EG015675 Thecc1EG015676 Thecc1EG015678 Thecc1EG015682 Thecc1EG015683 Thecc1EG015694 Thecc1EG015696 Thecc1EG015701 Thecc1EG015702 Thecc1EG015703 Thecc1EG015710 Thecc1EG015711 Thecc1EG015712 Thecc1EG015713 Thecc1EG015714 Thecc1EG015727 Thecc1EG015728
Thecc1EG015732 Thecc1EG015733 Thecc1EG015738 Thecc1EG015740 Thecc1EG015741 Thecc1EG015742 Thecc1EG015749 Thecc1EG015750 Thecc1EG015751 Thecc1EG015753 Thecc1EG015755 Thecc1EG015759 Thecc1EG015760 Thecc1EG015761 Thecc1EG015767 Thecc1EG015775 Thecc1EG015776 Thecc1EG015777 Thecc1EG015779 Thecc1EG015780 Thecc1EG015783 Thecc1EG015785 Thecc1EG015806 Thecc1EG015814 Thecc1EG015815
Thecc1EG015816 Thecc1EG015818 Thecc1EG015819 Thecc1EG015820 Thecc1EG015837 Thecc1EG015838 Thecc1EG015857 Thecc1EG015868 Thecc1EG015870 Thecc1EG015873 Thecc1EG015877 Thecc1EG015887 Thecc1EG015891 Thecc1EG015894 Thecc1EG015896 Thecc1EG015910 Thecc1EG015916 Thecc1EG015918 Thecc1EG015919 Thecc1EG015924 Thecc1EG015928 Thecc1EG015929 Thecc1EG015946 Thecc1EG015947 Thecc1EG015949
Thecc1EG015951 Thecc1EG015953 Thecc1EG015957 Thecc1EG015958 Thecc1EG015964 Thecc1EG015965 Thecc1EG015966 Thecc1EG015978 Thecc1EG015979 Thecc1EG015985 Thecc1EG016002 Thecc1EG016008 Thecc1EG016010 Thecc1EG016011 Thecc1EG016013 Thecc1EG016019 Thecc1EG016022 Thecc1EG016030 Thecc1EG016046 Thecc1EG016048 Thecc1EG016056 Thecc1EG016061 Thecc1EG016067 Thecc1EG016073 Thecc1EG016082
Thecc1EG016085 Thecc1EG016086 Thecc1EG016092 Thecc1EG016093 Thecc1EG016095 Thecc1EG016097 Thecc1EG016098 Thecc1EG016102 Thecc1EG016111 Thecc1EG016117 Thecc1EG016119 Thecc1EG016120 Thecc1EG016124 Thecc1EG016130 Thecc1EG016138 Thecc1EG016140 Thecc1EG016143 Thecc1EG016145 Thecc1EG016147 Thecc1EG016150 Thecc1EG016152 Thecc1EG016153 Thecc1EG016156 Thecc1EG016160 Thecc1EG016162
Thecc1EG016165 Thecc1EG016176 Thecc1EG016178 Thecc1EG016184 Thecc1EG016185 Thecc1EG016186 Thecc1EG016187 Thecc1EG016188 Thecc1EG016192 Thecc1EG016198 Thecc1EG016199 Thecc1EG016200 Thecc1EG016211 Thecc1EG016212 Thecc1EG016237 Thecc1EG016251 Thecc1EG016260 Thecc1EG016273 Thecc1EG016277 Thecc1EG016279 Thecc1EG016286 Thecc1EG016288 Thecc1EG016289 Thecc1EG016300 Thecc1EG016304
Thecc1EG016308 Thecc1EG016311 Thecc1EG016315 Thecc1EG016316 Thecc1EG016318 Thecc1EG016333 Thecc1EG016336 Thecc1EG016346 Thecc1EG016347 Thecc1EG016350 Thecc1EG016351 Thecc1EG016357 Thecc1EG016358 Thecc1EG016364 Thecc1EG016368 Thecc1EG016370 Thecc1EG016377 Thecc1EG016383 Thecc1EG016392 Thecc1EG016393 Thecc1EG016397 Thecc1EG016402 Thecc1EG016404 Thecc1EG016408 Thecc1EG016423
Thecc1EG016432 Thecc1EG016440 Thecc1EG016445 Thecc1EG016447 Thecc1EG016448 Thecc1EG016463 Thecc1EG016465 Thecc1EG016470 Thecc1EG016472 Thecc1EG016474 Thecc1EG016477 Thecc1EG016478 Thecc1EG016497 Thecc1EG016499 Thecc1EG016500 Thecc1EG016508 Thecc1EG016509 Thecc1EG016516 Thecc1EG016517 Thecc1EG016521 Thecc1EG016537 Thecc1EG016540 Thecc1EG016541 Thecc1EG016544 Thecc1EG016546
Thecc1EG016547 Thecc1EG016549 Thecc1EG016550 Thecc1EG016551 Thecc1EG016555 Thecc1EG016561 Thecc1EG016566 Thecc1EG016567 Thecc1EG016574 Thecc1EG016582 Thecc1EG016585 Thecc1EG016587 Thecc1EG016605 Thecc1EG016610 Thecc1EG016611 Thecc1EG016612 Thecc1EG016614 Thecc1EG016620 Thecc1EG016621 Thecc1EG016625 Thecc1EG016647 Thecc1EG016648 Thecc1EG016651 Thecc1EG016653 Thecc1EG016663
Thecc1EG016668 Thecc1EG016670 Thecc1EG016676 Thecc1EG016693 Thecc1EG016694 Thecc1EG016695 Thecc1EG016700 Thecc1EG016701 Thecc1EG016703 Thecc1EG016709 Thecc1EG016714 Thecc1EG016719 Thecc1EG016725 Thecc1EG016731 Thecc1EG016732 Thecc1EG016733 Thecc1EG016740 Thecc1EG016754 Thecc1EG016765 Thecc1EG016775 Thecc1EG016786 Thecc1EG016787 Thecc1EG016798 Thecc1EG016808 Thecc1EG016812
Thecc1EG016813 Thecc1EG016820 Thecc1EG016821 Thecc1EG016824 Thecc1EG016825 Thecc1EG016826 Thecc1EG016842 Thecc1EG016844 Thecc1EG016850 Thecc1EG016858 Thecc1EG016862 Thecc1EG016863 Thecc1EG016864 Thecc1EG016865 Thecc1EG016869 Thecc1EG016870 Thecc1EG016871 Thecc1EG016874 Thecc1EG016883 Thecc1EG016892 Thecc1EG016893 Thecc1EG016897 Thecc1EG016898 Thecc1EG016903 Thecc1EG016904
Thecc1EG016908 Thecc1EG016909 Thecc1EG016932 Thecc1EG016945 Thecc1EG016949 Thecc1EG016952 Thecc1EG016958 Thecc1EG016960 Thecc1EG016963 Thecc1EG016967 Thecc1EG016972 Thecc1EG016973 Thecc1EG016977 Thecc1EG016984 Thecc1EG016987 Thecc1EG016988 Thecc1EG016989 Thecc1EG017012 Thecc1EG017025 Thecc1EG017032 Thecc1EG017057 Thecc1EG017067 Thecc1EG017068 Thecc1EG017072 Thecc1EG017078
Thecc1EG017089 Thecc1EG017100 Thecc1EG017101 Thecc1EG017122 Thecc1EG017146 Thecc1EG017172 Thecc1EG017177 Thecc1EG017178 Thecc1EG017180 Thecc1EG017181 Thecc1EG017191 Thecc1EG017195 Thecc1EG017197 Thecc1EG017202 Thecc1EG017204 Thecc1EG017226 Thecc1EG017227 Thecc1EG017237 Thecc1EG017240 Thecc1EG017247 Thecc1EG017248 Thecc1EG017251 Thecc1EG017261 Thecc1EG017262 Thecc1EG017264
Thecc1EG017269 Thecc1EG017270 Thecc1EG017278 Thecc1EG017280 Thecc1EG017288 Thecc1EG017291 Thecc1EG017309 Thecc1EG017310 Thecc1EG017323 Thecc1EG017324 Thecc1EG017335 Thecc1EG017337 Thecc1EG017353 Thecc1EG017365 Thecc1EG017367 Thecc1EG017386 Thecc1EG017387 Thecc1EG017399 Thecc1EG017424 Thecc1EG017431 Thecc1EG017432 Thecc1EG017434 Thecc1EG017435 Thecc1EG017443 Thecc1EG017450
Thecc1EG017452 Thecc1EG017464 Thecc1EG017468 Thecc1EG017473 Thecc1EG017480 Thecc1EG017489 Thecc1EG017498 Thecc1EG017499 Thecc1EG017515 Thecc1EG017639 Thecc1EG017656 Thecc1EG017664 Thecc1EG017687 Thecc1EG017705 Thecc1EG017745 Thecc1EG017821 Thecc1EG017829 Thecc1EG017847 Thecc1EG017861 Thecc1EG017901 Thecc1EG017927 Thecc1EG018023 Thecc1EG018039 Thecc1EG018063 Thecc1EG018064
Thecc1EG018068 Thecc1EG018071 Thecc1EG018125 Thecc1EG018127 Thecc1EG018143 Thecc1EG018188 Thecc1EG018223 Thecc1EG018229 Thecc1EG018258 Thecc1EG018321 Thecc1EG018322 Thecc1EG018325 Thecc1EG018330 Thecc1EG018331 Thecc1EG018339 Thecc1EG018359 Thecc1EG018447 Thecc1EG018448 Thecc1EG018471 Thecc1EG018472 Thecc1EG018484 Thecc1EG018485 Thecc1EG018498 Thecc1EG018509 Thecc1EG018526
Thecc1EG018538 Thecc1EG018552 Thecc1EG018560 Thecc1EG018564 Thecc1EG018573 Thecc1EG018580 Thecc1EG018583 Thecc1EG018588 Thecc1EG018598 Thecc1EG018607 Thecc1EG018641 Thecc1EG018644 Thecc1EG018655 Thecc1EG018656 Thecc1EG018657 Thecc1EG018658 Thecc1EG018674 Thecc1EG018675 Thecc1EG018681 Thecc1EG018685 Thecc1EG018694 Thecc1EG018706 Thecc1EG018715 Thecc1EG018724 Thecc1EG018730
Thecc1EG018744 Thecc1EG018759 Thecc1EG018805 Thecc1EG018820 Thecc1EG018828 Thecc1EG018838 Thecc1EG018842 Thecc1EG018843 Thecc1EG018849 Thecc1EG018906 Thecc1EG018918 Thecc1EG018922 Thecc1EG018942 Thecc1EG018962 Thecc1EG018963 Thecc1EG018968 Thecc1EG018978 Thecc1EG018979 Thecc1EG018980 Thecc1EG018983 Thecc1EG018986 Thecc1EG019001 Thecc1EG019004 Thecc1EG019005 Thecc1EG019017
Thecc1EG019018 Thecc1EG019025 Thecc1EG019031 Thecc1EG019032 Thecc1EG019033 Thecc1EG019054 Thecc1EG019092 Thecc1EG019106 Thecc1EG019109 Thecc1EG019114 Thecc1EG019116 Thecc1EG019120 Thecc1EG019123 Thecc1EG019124 Thecc1EG019126 Thecc1EG019136 Thecc1EG019137 Thecc1EG019150 Thecc1EG019153 Thecc1EG019172 Thecc1EG019174 Thecc1EG019175 Thecc1EG019186 Thecc1EG019187 Thecc1EG019198
Thecc1EG019200 Thecc1EG019207 Thecc1EG019210 Thecc1EG019222 Thecc1EG019267 Thecc1EG019278 Thecc1EG019281 Thecc1EG019282 Thecc1EG019286 Thecc1EG019288 Thecc1EG019302 Thecc1EG019313 Thecc1EG019314 Thecc1EG019315 Thecc1EG019326 Thecc1EG019336 Thecc1EG019341 Thecc1EG019353 Thecc1EG019355 Thecc1EG019357 Thecc1EG019362 Thecc1EG019365 Thecc1EG019377 Thecc1EG019380 Thecc1EG019383
Thecc1EG019384 Thecc1EG019390 Thecc1EG019394 Thecc1EG019414 Thecc1EG019425 Thecc1EG019426 Thecc1EG019440 Thecc1EG019441 Thecc1EG019445 Thecc1EG019451 Thecc1EG019473 Thecc1EG019507 Thecc1EG019509 Thecc1EG019510 Thecc1EG019519 Thecc1EG019528 Thecc1EG019534 Thecc1EG019537 Thecc1EG019540 Thecc1EG019574 Thecc1EG019583 Thecc1EG019590 Thecc1EG019591 Thecc1EG019598 Thecc1EG019603
Thecc1EG019604 Thecc1EG019608 Thecc1EG019609 Thecc1EG019614 Thecc1EG019622 Thecc1EG019623 Thecc1EG019625 Thecc1EG019632 Thecc1EG019636 Thecc1EG019638 Thecc1EG019641 Thecc1EG019648 Thecc1EG019649 Thecc1EG019652 Thecc1EG019653 Thecc1EG019659 Thecc1EG019662 Thecc1EG019669 Thecc1EG019672 Thecc1EG019673 Thecc1EG019675 Thecc1EG019679 Thecc1EG019682 Thecc1EG019685 Thecc1EG019695
Thecc1EG019696 Thecc1EG019698 Thecc1EG019701 Thecc1EG019720 Thecc1EG019724 Thecc1EG019725 Thecc1EG019726 Thecc1EG019728 Thecc1EG019729 Thecc1EG019739 Thecc1EG019749 Thecc1EG019761 Thecc1EG019762 Thecc1EG019767 Thecc1EG019787 Thecc1EG019796 Thecc1EG019808 Thecc1EG019815 Thecc1EG019832 Thecc1EG019835 Thecc1EG019838 Thecc1EG019850 Thecc1EG019851 Thecc1EG019853 Thecc1EG019854
Thecc1EG019862 Thecc1EG019863 Thecc1EG019873 Thecc1EG019874 Thecc1EG019877 Thecc1EG019878 Thecc1EG019897 Thecc1EG019898 Thecc1EG019900 Thecc1EG019901 Thecc1EG019905 Thecc1EG019917 Thecc1EG019932 Thecc1EG019936 Thecc1EG019958 Thecc1EG019960 Thecc1EG019963 Thecc1EG019968 Thecc1EG019970 Thecc1EG019977 Thecc1EG019983 Thecc1EG019985 Thecc1EG019998 Thecc1EG020003 Thecc1EG020004
Thecc1EG020007 Thecc1EG020010 Thecc1EG020015 Thecc1EG020016 Thecc1EG020024 Thecc1EG020026 Thecc1EG020027 Thecc1EG020030 Thecc1EG020035 Thecc1EG020042 Thecc1EG020057 Thecc1EG020060 Thecc1EG020066 Thecc1EG020068 Thecc1EG020070 Thecc1EG020078 Thecc1EG020083 Thecc1EG020092 Thecc1EG020103 Thecc1EG020104 Thecc1EG020114 Thecc1EG020115 Thecc1EG020116 Thecc1EG020118 Thecc1EG020131
Thecc1EG020134 Thecc1EG020153 Thecc1EG020156 Thecc1EG020169 Thecc1EG020175 Thecc1EG020176 Thecc1EG020177 Thecc1EG020185 Thecc1EG020186 Thecc1EG020203 Thecc1EG020215 Thecc1EG020216 Thecc1EG020226 Thecc1EG020228 Thecc1EG020231 Thecc1EG020232 Thecc1EG020234 Thecc1EG020238 Thecc1EG020247 Thecc1EG020250 Thecc1EG020251 Thecc1EG020255 Thecc1EG020261 Thecc1EG020265 Thecc1EG020266
Thecc1EG020268 Thecc1EG020277 Thecc1EG020280 Thecc1EG020285 Thecc1EG020286 Thecc1EG020290 Thecc1EG020292 Thecc1EG020311 Thecc1EG020316 Thecc1EG020322 Thecc1EG020334 Thecc1EG020335 Thecc1EG020336 Thecc1EG020341 Thecc1EG020342 Thecc1EG020344 Thecc1EG020345 Thecc1EG020346 Thecc1EG020348 Thecc1EG020353 Thecc1EG020354 Thecc1EG020366 Thecc1EG020368 Thecc1EG020370 Thecc1EG020372
Thecc1EG020377 Thecc1EG020382 Thecc1EG020383 Thecc1EG020397 Thecc1EG020399 Thecc1EG020401 Thecc1EG020404 Thecc1EG020406 Thecc1EG020414 Thecc1EG020415 Thecc1EG020422 Thecc1EG020429 Thecc1EG020437 Thecc1EG020443 Thecc1EG020445 Thecc1EG020450 Thecc1EG020453 Thecc1EG020454 Thecc1EG020457 Thecc1EG020468 Thecc1EG020471 Thecc1EG020472 Thecc1EG020493 Thecc1EG020499 Thecc1EG020503
Thecc1EG020507 Thecc1EG020517 Thecc1EG020519 Thecc1EG020520 Thecc1EG020526 Thecc1EG020528 Thecc1EG020537 Thecc1EG020539 Thecc1EG020560 Thecc1EG020566 Thecc1EG020567 Thecc1EG020571 Thecc1EG020574 Thecc1EG020578 Thecc1EG020579 Thecc1EG020586 Thecc1EG020594 Thecc1EG020607 Thecc1EG020608 Thecc1EG020609 Thecc1EG020612 Thecc1EG020613 Thecc1EG020616 Thecc1EG020619 Thecc1EG020625
Thecc1EG020627 Thecc1EG020633 Thecc1EG020637 Thecc1EG020638 Thecc1EG020643 Thecc1EG020647 Thecc1EG020651 Thecc1EG020662 Thecc1EG020665 Thecc1EG020667 Thecc1EG020675 Thecc1EG020677 Thecc1EG020680 Thecc1EG020683 Thecc1EG020697 Thecc1EG020702 Thecc1EG020703 Thecc1EG020706 Thecc1EG020709 Thecc1EG020710 Thecc1EG020715 Thecc1EG020736 Thecc1EG020738 Thecc1EG020739 Thecc1EG020740
Thecc1EG020742 Thecc1EG020747 Thecc1EG020763 Thecc1EG020768 Thecc1EG020772 Thecc1EG020786 Thecc1EG020787 Thecc1EG020791 Thecc1EG020792 Thecc1EG020794 Thecc1EG020797 Thecc1EG020818 Thecc1EG020819 Thecc1EG020821 Thecc1EG020823 Thecc1EG020824 Thecc1EG020831 Thecc1EG020843 Thecc1EG020848 Thecc1EG020852 Thecc1EG020853 Thecc1EG020857 Thecc1EG020859 Thecc1EG020863 Thecc1EG020882
Thecc1EG020887 Thecc1EG020897 Thecc1EG020900 Thecc1EG020901 Thecc1EG020906 Thecc1EG020912 Thecc1EG020914 Thecc1EG020917 Thecc1EG020937 Thecc1EG020938 Thecc1EG020947 Thecc1EG020965 Thecc1EG020971 Thecc1EG020973 Thecc1EG020982 Thecc1EG020988 Thecc1EG020989 Thecc1EG021007 Thecc1EG021010 Thecc1EG021015 Thecc1EG021024 Thecc1EG021034 Thecc1EG021036 Thecc1EG021037 Thecc1EG021055
Thecc1EG021058 Thecc1EG021061 Thecc1EG021070 Thecc1EG021074 Thecc1EG021075 Thecc1EG021076 Thecc1EG021077 Thecc1EG021085 Thecc1EG021087 Thecc1EG021092 Thecc1EG021093 Thecc1EG021094 Thecc1EG021108 Thecc1EG021113 Thecc1EG021117 Thecc1EG021121 Thecc1EG021123 Thecc1EG021125 Thecc1EG021132 Thecc1EG021134 Thecc1EG021137 Thecc1EG021144 Thecc1EG021150 Thecc1EG021151 Thecc1EG021152
Thecc1EG021154 Thecc1EG021155 Thecc1EG021160 Thecc1EG021162 Thecc1EG021166 Thecc1EG021184 Thecc1EG021187 Thecc1EG021189 Thecc1EG021198 Thecc1EG021199 Thecc1EG021200 Thecc1EG021206 Thecc1EG021212 Thecc1EG021213 Thecc1EG021214 Thecc1EG021218 Thecc1EG021221 Thecc1EG021222 Thecc1EG021224 Thecc1EG021226 Thecc1EG021238 Thecc1EG021240 Thecc1EG021241 Thecc1EG021248 Thecc1EG021256
Thecc1EG021266 Thecc1EG021272 Thecc1EG021280 Thecc1EG021291 Thecc1EG021292 Thecc1EG021297 Thecc1EG021298 Thecc1EG021300 Thecc1EG021301 Thecc1EG021302 Thecc1EG021303 Thecc1EG021307 Thecc1EG021311 Thecc1EG021317 Thecc1EG021318 Thecc1EG021320 Thecc1EG021323 Thecc1EG021331 Thecc1EG021334 Thecc1EG021341 Thecc1EG021342 Thecc1EG021369 Thecc1EG021374 Thecc1EG021375 Thecc1EG021376
Thecc1EG021386 Thecc1EG021387 Thecc1EG021388 Thecc1EG021403 Thecc1EG021406 Thecc1EG021407 Thecc1EG021411 Thecc1EG021416 Thecc1EG021417 Thecc1EG021419 Thecc1EG021420 Thecc1EG021426 Thecc1EG021428 Thecc1EG021429 Thecc1EG021430 Thecc1EG021432 Thecc1EG021433 Thecc1EG021437 Thecc1EG021455 Thecc1EG021461 Thecc1EG021465 Thecc1EG021467 Thecc1EG021468 Thecc1EG021485 Thecc1EG021486
Thecc1EG021487 Thecc1EG021501 Thecc1EG021515 Thecc1EG021525 Thecc1EG021526 Thecc1EG021527 Thecc1EG021528 Thecc1EG021554 Thecc1EG021559 Thecc1EG021566 Thecc1EG021586 Thecc1EG021587 Thecc1EG021590 Thecc1EG021597 Thecc1EG021602 Thecc1EG021612 Thecc1EG021638 Thecc1EG021640 Thecc1EG021646 Thecc1EG021647 Thecc1EG021648 Thecc1EG021656 Thecc1EG021670 Thecc1EG021671 Thecc1EG021675
Thecc1EG021682 Thecc1EG021684 Thecc1EG021686 Thecc1EG021687 Thecc1EG021699 Thecc1EG021702 Thecc1EG021705 Thecc1EG021712 Thecc1EG021727 Thecc1EG021730 Thecc1EG021741 Thecc1EG021755 Thecc1EG021761 Thecc1EG021762 Thecc1EG021763 Thecc1EG021767 Thecc1EG021771 Thecc1EG021778 Thecc1EG021783 Thecc1EG021786 Thecc1EG021787 Thecc1EG021791 Thecc1EG021795 Thecc1EG021798 Thecc1EG021799
Thecc1EG021801 Thecc1EG021817 Thecc1EG021818 Thecc1EG021823 Thecc1EG021827 Thecc1EG021832 Thecc1EG021836 Thecc1EG021837 Thecc1EG021838 Thecc1EG021863 Thecc1EG021864 Thecc1EG021867 Thecc1EG021871 Thecc1EG021881 Thecc1EG021887 Thecc1EG021895 Thecc1EG021900 Thecc1EG021906 Thecc1EG021910 Thecc1EG021927 Thecc1EG021930 Thecc1EG021931 Thecc1EG021932 Thecc1EG021934 Thecc1EG021936
Thecc1EG021942 Thecc1EG021944 Thecc1EG021946 Thecc1EG021955 Thecc1EG021956 Thecc1EG021960 Thecc1EG021963 Thecc1EG021964 Thecc1EG021978 Thecc1EG021980 Thecc1EG021981 Thecc1EG021992 Thecc1EG021993 Thecc1EG021996 Thecc1EG022010 Thecc1EG022011 Thecc1EG022013 Thecc1EG022017 Thecc1EG022022 Thecc1EG022023 Thecc1EG022029 Thecc1EG022035 Thecc1EG022044 Thecc1EG022051 Thecc1EG022052
Thecc1EG022057 Thecc1EG022065 Thecc1EG022067 Thecc1EG022077 Thecc1EG022079 Thecc1EG022083 Thecc1EG022084 Thecc1EG022091 Thecc1EG022099 Thecc1EG022108 Thecc1EG022109 Thecc1EG022116 Thecc1EG022121 Thecc1EG022124 Thecc1EG022125 Thecc1EG022139 Thecc1EG022140 Thecc1EG022141 Thecc1EG022153 Thecc1EG022156 Thecc1EG022157 Thecc1EG022159 Thecc1EG022163 Thecc1EG022165 Thecc1EG022174
Thecc1EG022180 Thecc1EG022182 Thecc1EG022186 Thecc1EG022189 Thecc1EG022190 Thecc1EG022191 Thecc1EG022204 Thecc1EG022209 Thecc1EG022212 Thecc1EG022213 Thecc1EG022239 Thecc1EG022240 Thecc1EG022269 Thecc1EG022282 Thecc1EG022292 Thecc1EG022293 Thecc1EG022296 Thecc1EG022299 Thecc1EG022300 Thecc1EG022301 Thecc1EG022307 Thecc1EG022310 Thecc1EG022335 Thecc1EG022340 Thecc1EG022352
